FAD biosynthesis in Corynebacterium glutamicum ATCC 13032

Class: Cofactor biosynthesis. Proteins placed by automatic annotation (unreviewed entries).

Sub-pathway: FAD from FMN
Step 1 of 1: FAD synthase (EC 2.7.7.2); riboflavin kinase (EC 2.7.1.26). Genes: Cgl1978 (Q8NP47)
  FMN + ATP + H(+) = FAD + diphosphate [RHEA:17237]
  riboflavin + ATP = FMN + ADP + H(+) [RHEA:14357]
